Transport in Marinobacter subterrani JG233
Subsystem of EMBL GEMs Marinobacter subterrani JG233, a genome-scale metabolic model of Marinobacter subterrani JG233. It holds 67 reactions and 93 genes.
The model file names no subsystems; reactions are grouped by the subsystem or pathway that their identifiers have in BiGG, VMH, KEGG or MetaCyc, so a group may be only a fragment of its pathway.

1. 2 Phosphoglycolate transport inout via proton symport (2PGLYCt6)
   H+ [extracellular space] + 2-Phosphoglycolate [extracellular space] <=> 2-Phosphoglycolate [cytosol] + H+ [cytosol]

2. L-alanine transport via ABC system (ALAabc)
   ATP [cytosol] + H2O [cytosol] + L-Alanine [extracellular space] => ADP [cytosol] + L-Alanine [cytosol] + H+ [cytosol] + Phosphate [cytosol]
   Genes: WP_048495682.1 and WP_048497469.1 and WP_048497485.1 and WP_053077983.1 and WP_082146453.1

3. Cadminum transport out via antiport (CD2t4)
   Cadmium [cytosol] + H+ [extracellular space] + Potassium [extracellular space] => H+ [cytosol] + Potassium [cytosol] + Cadmium [extracellular space]
   Genes: WP_048496225.1

4. Choline transport via ABC system (CHLabc)
   ATP [cytosol] + H2O [cytosol] + Choline [extracellular space] => ADP [cytosol] + Choline [cytosol] + H+ [cytosol] + Phosphate [cytosol]
   Genes: WP_048495628.1 and WP_048495629.1 and WP_048495630.1 and WP_048495631.1

5. Cobalt (Co+2) transport via diffusion (extracellular to cytoplasm) (COBALTt5)
   Co2+ [cytosol] <=> Co2+ [extracellular space]
   Genes: WP_048496618.1 or WP_048497069.1

6. Copper export via ATPase (Cut1), EC 3.6.3.4
   ATP [cytosol] + Cu2+ [cytosol] + H2O [cytosol] => ADP [cytosol] + H+ [cytosol] + Phosphate [cytosol] + Cu2+ [extracellular space]
   Genes: WP_048496218.1 or WP_048496398.1

7. Diacetyl transport out via proton antiport (DACTt3)
   H+ [extracellular space] + Diacetyl [cytosol] => H+ [cytosol] + Diacetyl [extracellular space]

8. D-alanine transport via proton symport (DALAt2r)
   D-Alanine [extracellular space] + H+ [extracellular space] <=> D-Alanine [cytosol] + H+ [cytosol]
   Genes: WP_048496017.1 or WP_048496077.1

9. Dodecanoate transport via proton symport (DDCAt2pp)
   Dodecanoate (n-C12:0) [periplasm] + H+ [periplasm] => Dodecanoate (n-C12:0) [cytosol] + H+ [cytosol]
   Genes: WP_082146377.1 or WP_082146467.1

10. Dextrin transport in via proton symport (DEXTRINt2)
   H+ [extracellular space] + Dextrin [extracellular space] => H+ [cytosol] + Dextrin [cytosol]

11. Ethanesulfonate transport via ABC system (ETHSabc)
   ATP [cytosol] + H2O [cytosol] + Ethanesulfonate [extracellular space] => ADP [cytosol] + H+ [cytosol] + Phosphate [cytosol] + Ethanesulfonate [cytosol]
   Genes: WP_048496432.1 and WP_048496770.1 and WP_048496771.1

12. Iron (II) transport via ABC system (FE2abc)
   ATP [cytosol] + H2O [cytosol] + Fe2+ [extracellular space] => ADP [cytosol] + Fe2+ [cytosol] + H+ [cytosol] + Phosphate [cytosol]
   Genes: WP_048495781.1

13. Formate transport in via proton symport (FORt2)
   Formate [extracellular space] + H+ [extracellular space] => Formate [cytosol] + H+ [cytosol]
   Genes: WP_048497336.1

14. D-fructose transport via PEP:Pyr PTS (FRUpts)
   Phosphoenolpyruvate [cytosol] + D-Fructose [extracellular space] => D-Fructose 1-phosphate [cytosol] + Pyruvate [cytosol]
   Genes: WP_048497176.1 and WP_048497178.1

15. D galactose transport in via proton symport (GALt2)
   D-Galactose [extracellular space] + H+ [extracellular space] => D-Galactose [cytosol] + H+ [cytosol]

16. D-glucose transport via ABC system (GLCabc), EC 3.6.3.17
   ATP [cytosol] + H2O [cytosol] + D-Glucose [extracellular space] => ADP [cytosol] + D-Glucose [cytosol] + H+ [cytosol] + Phosphate [cytosol]
   Genes: WP_048494964.1 and WP_048496594.1 and WP_048496595.1

17. D-gluconate transport via proton symport, reversible (GLCNt2r)
   D-Gluconate [extracellular space] + H+ [extracellular space] <=> D-Gluconate [cytosol] + H+ [cytosol]

18. L-glutamine transport via ABC system (GLNabc), EC 3.6.3.21
   ATP [cytosol] + H2O [cytosol] + L-Glutamine [extracellular space] => ADP [cytosol] + L-Glutamine [cytosol] + H+ [cytosol] + Phosphate [cytosol]
   Genes: WP_048496103.1 and WP_048496104.1 and WP_048496105.1

19. L-glutamate transport via ABC system (GLUabc), EC 3.6.3.21
   ATP [cytosol] + H2O [cytosol] + L-Glutamate [extracellular space] => ADP [cytosol] + L-Glutamate [cytosol] + H+ [cytosol] + Phosphate [cytosol]
   Genes: WP_048495642.1 and WP_048497036.1

20. Glycine transport via ABC system (GLYabcpp)
   ATP [cytosol] + H2O [cytosol] + Glycine [periplasm] => ADP [cytosol] + Glycine [cytosol] + H+ [cytosol] + Phosphate [cytosol]
   Genes: WP_048494993.1 and WP_048494994.1 and WP_048494995.1 and WP_082146534.1

21. Glycine betaine transport via ABC system (GLYBabc)
   ATP [cytosol] + H2O [cytosol] + Glycine betaine [extracellular space] => ADP [cytosol] + Glycine betaine [cytosol] + H+ [cytosol] + Phosphate [cytosol]
   Genes: WP_048495628.1 and WP_048495629.1 and WP_048495630.1 and WP_048495631.1

22. Glycine betaine transport via proton symport, reversible (GLYBt2r)
   Glycine betaine [extracellular space] + H+ [extracellular space] <=> Glycine betaine [cytosol] + H+ [cytosol]
   Genes: WP_048495524.1

23. Hexadecanoate transport via proton symport (HDCAt2)
   H+ [extracellular space] + Hexadecanoate (n-C16:0) [extracellular space] => H+ [cytosol] + Hexadecanoate (n-C16:0) [cytosol]
   Genes: WP_082146590.1

24. Hexadecanoate transport via proton symport (HDCAt2pp)
   H+ [periplasm] + Hexadecanoate (n-C16:0) [periplasm] => H+ [cytosol] + Hexadecanoate (n-C16:0) [cytosol]
   Genes: WP_048494879.1 or WP_082146590.1

25. Ydroxyphenylacetate transport in via proton symporter (HPACt2r)
   H+ [extracellular space] + 4-Hydroxyphenylacetate [extracellular space] <=> H+ [cytosol] + 4-Hydroxyphenylacetate [cytosol]

26. L-isoleucine transport via ABC system (ILEabc)
   ATP [cytosol] + H2O [cytosol] + L-Isoleucine [extracellular space] => ADP [cytosol] + H+ [cytosol] + L-Isoleucine [cytosol] + Phosphate [cytosol]
   Genes: WP_048495682.1 and WP_048497469.1 and WP_048497485.1 and WP_053077983.1 and WP_082146453.1

27. L isoleucine reversible transport via proton symport (ILEt2r)
   H+ [extracellular space] + L-Isoleucine [extracellular space] <=> H+ [cytosol] + L-Isoleucine [cytosol]
   Genes: WP_048494512.1 and WP_048496924.1

28. Potassium ABC transporter (Kabc), EC 3.6.3.12
   ATP [cytosol] + H2O [cytosol] + Potassium [extracellular space] => ADP [cytosol] + H+ [cytosol] + Potassium [cytosol] + Phosphate [cytosol]
   Genes: WP_048494576.1 and WP_048496936.1 and WP_053077928.1

29. Potassium transport via uniport (facilitated diffusion) (Kt1)
   Potassium [extracellular space] => Potassium [cytosol]
   Genes: WP_048496821.1

30. L-leucine transport via ABC system (LEUabc)
   ATP [cytosol] + H2O [cytosol] + L-Leucine [extracellular space] => ADP [cytosol] + H+ [cytosol] + L-Leucine [cytosol] + Phosphate [cytosol]
   Genes: (WP_048495682.1 and WP_048497469.1 and WP_048497485.1 and WP_053077983.1 and WP_082146453.1) or (WP_048496332.1 and WP_048496333.1 and WP_048496334.1 and WP_048496335.1 and WP_048496336.1)

31. L leucine reversible transport via proton symport (LEUt2r)
   H+ [extracellular space] + L-Leucine [extracellular space] <=> H+ [cytosol] + L-Leucine [cytosol]
   Genes: WP_048494512.1 and WP_048496924.1

32. L lysine transport out via proton antiport reversible (LYSt3r)
   L-Lysine [cytosol] + H+ [extracellular space] => H+ [cytosol] + L-Lysine [extracellular space]
   Genes: WP_048495895.1

33. D malate transport in via proton symport (MAL_Dt2)
   H+ [extracellular space] + D-Malate [extracellular space] => H+ [cytosol] + D-Malate [cytosol]

34. Maltose transport via ABC system (MALTabc), EC 3.6.3.19
   ATP [cytosol] + H2O [cytosol] + Maltose [extracellular space] => ADP [cytosol] + H+ [cytosol] + Maltose [cytosol] + Phosphate [cytosol]
   Genes: (WP_048494964.1 and WP_048496594.1 and WP_048496595.1) or (WP_048494950.1 and WP_048494951.1 and WP_048494952.1 and WP_048494953.1 and WP_048494981.1)

35. MALTHPabc
   ATP [cytosol] + H2O [cytosol] + Maltoheptaose [extracellular space] => ADP [cytosol] + H+ [cytosol] + Maltoheptaose [cytosol] + Phosphate [cytosol]
   Genes: WP_048494964.1 and WP_048496594.1 and WP_048496595.1

36. Maltohexaose transport via ABC system (MALTHXabc)
   ATP [cytosol] + H2O [cytosol] + Maltohexaose [extracellular space] => ADP [cytosol] + H+ [cytosol] + Maltohexaose [cytosol] + Phosphate [cytosol]
   Genes: WP_048494950.1 and WP_048494951.1 and WP_048494952.1 and WP_048494953.1 and WP_048494981.1

37. Maltotriose transport via ABC system (MALTTRabc), EC 3.6.3
   ATP [cytosol] + H2O [cytosol] + Maltotriose [extracellular space] => ADP [cytosol] + H+ [cytosol] + Maltotriose [cytosol] + Phosphate [cytosol]
   Genes: WP_048494950.1 and WP_048494951.1 and WP_048494952.1 and WP_048494953.1 and WP_048494981.1

38. D-mannose transport via PEP:Pyr PTS (MANpts)
   Phosphoenolpyruvate [cytosol] + D-Mannose [extracellular space] => D-Mannose 6-phosphate [cytosol] + Pyruvate [cytosol]
   Genes: WP_048495735.1 and WP_048495737.1 and WP_048497816.1

39. L-methionine transport via ABC system (METabc)
   ATP [cytosol] + H2O [cytosol] + L-Methionine [extracellular space] => ADP [cytosol] + H+ [cytosol] + L-Methionine [cytosol] + Phosphate [cytosol]
   Genes: WP_048497352.1 and WP_048497353.1 and WP_048497354.1

40. Magnesium transport in/out via permease (no H+) (MGt5)
   Magnesium [extracellular space] => Magnesium [cytosol]
   Genes: WP_048496618.1 or WP_048497069.1

41. Methanesulfonate transport via ABC system (MSO3abc)
   ATP [cytosol] + H2O [cytosol] + Methanesulfonate [extracellular space] => ADP [cytosol] + H+ [cytosol] + Methanesulfonate [cytosol] + Phosphate [cytosol]
   Genes: WP_048496432.1 and WP_048496770.1 and WP_048496771.1

42. NADH: quinone oxidoreductas, NQR-type (NADHNQR)
   4 H+ [cytosol] + Sodium [cytosol] + Nicotinamide adenine dinucleotide - reduced [cytosol] + Ubiquinone-8 [cytosol] => Nicotinamide adenine dinucleotide [cytosol] + Ubiquinol-8 [cytosol] + 3 H+ [periplasm] + Sodium [periplasm]
   Genes: WP_048495052.1 and WP_048495053.1 and WP_048495054.1 and WP_048495055.1 and WP_048495056.1 and WP_048495057.1

43. Ammonia ireversible transport (periplasm) (NH4tpp_1)
   H+ [periplasm] + Ammonium [periplasm] => H+ [cytosol] + Ammonium [cytosol]
   Genes: WP_048497653.1

44. Nickel transport via ABC system (NIabc), EC 3.6.3.24
   ATP [cytosol] + H2O [cytosol] + Nickel [extracellular space] => ADP [cytosol] + H+ [cytosol] + Nickel [cytosol] + Phosphate [cytosol]

45. Octadecanoate transport via proton symport (OCDCAt2)
   H+ [extracellular space] + Octadecanoate (n-C18:0) [extracellular space] => H+ [cytosol] + Octadecanoate (n-C18:0) [cytosol]
   Genes: WP_082146590.1

46. Octadecanoate transport via proton symport (OCDCAt2pp)
   H+ [periplasm] + Octadecanoate (n-C18:0) [periplasm] => H+ [cytosol] + Octadecanoate (n-C18:0) [cytosol]
   Genes: WP_048494755.1

47. Octadecenoate transport via proton symport (OCDCEAt2pp)
   H+ [periplasm] + Octadecenoate (n-C18:1) [periplasm] => H+ [cytosol] + Octadecenoate (n-C18:1) [cytosol]
   Genes: WP_048494755.1

48. PACt2r
   H+ [extracellular space] + Phenylacetic acid [extracellular space] <=> H+ [cytosol] + Phenylacetic acid [cytosol]

49. Phosphate transport via ABC system (PIabc), EC 3.6.3.27
   ATP [cytosol] + H2O [cytosol] + Phosphate [extracellular space] => ADP [cytosol] + H+ [cytosol] + 2 Phosphate [cytosol]
   Genes: WP_048496610.1

50. Putrescine transport via ABC system (PTRCabc), EC 3.6.3.31
   ATP [cytosol] + H2O [cytosol] + Putrescine [extracellular space] => ADP [cytosol] + H+ [cytosol] + Phosphate [cytosol] + Putrescine [cytosol]
   Genes: (WP_048495672.1 and WP_048495673.1 and WP_048495674.1 and WP_048495675.1) or (WP_048497517.1 and WP_048497518.1 and WP_048497519.1 and WP_048497520.1) or (WP_048497521.1 and WP_048497522.1 and WP_048497523.1 and WP_048497524.1)

51. Agmatine/putrescine antiporter (periplasm) (AGMPTRCtpp)
   Putrescine [cytosol] + Agmatine [periplasm] <=> Agmatine [cytosol] + Putrescine [periplasm]

52. Ferredoxin:NAD oxidoreductase ( 2 protons traslocation) (RNF)
   3 H+ [cytosol] + Nicotinamide adenine dinucleotide [cytosol] + Ferredoxin (reduced form 4:2) [cytosol] => Nicotinamide adenine dinucleotide - reduced [cytosol] + 2 H+ [extracellular space] + Ferredoxin (oxidized form 4:2) [cytosol]
   Genes: WP_048494230.1 and WP_048494231.1 and WP_048494232.1 and WP_048494233.1 and WP_048494234.1 and WP_048494235.1

53. Sulfate transport in via proton symport (SO4t2)
   H+ [extracellular space] + Sulfate [extracellular space] => H+ [cytosol] + Sulfate [cytosol]
   Genes: WP_048495580.1 or WP_048497431.1

54. Spermidine transport via ABC system (SPMDabc), EC 3.6.3.31
   ATP [cytosol] + H2O [cytosol] + Spermidine [extracellular space] => ADP [cytosol] + H+ [cytosol] + Phosphate [cytosol] + Spermidine [cytosol]
   Genes: (WP_048497517.1 and WP_048497518.1 and WP_048497519.1 and WP_048497520.1) or (WP_048497521.1 and WP_048497522.1 and WP_048497523.1 and WP_048497524.1)

55. Sulfur diffusion (St)
   Sulfur [extracellular space] <=> Sulfur [cytosol]
   Genes: none (spontaneous)

56. Sulfate transport via ABC system (SULabc), EC 3.6.3.25
   ATP [cytosol] + H2O [cytosol] + Sulfate [extracellular space] => ADP [cytosol] + H+ [cytosol] + Phosphate [cytosol] + Sulfate [cytosol]
   Genes: WP_048497431.1

57. Trehalose  transport via ABC system (TREabc)
   ATP [cytosol] + H2O [cytosol] + Trehalose [extracellular space] => ADP [cytosol] + H+ [cytosol] + Phosphate [cytosol] + Trehalose [cytosol]
   Genes: WP_048494964.1 and WP_048496594.1 and WP_048496595.1

58. Trehalose transport via PEP:Pyr PTS (TREpts), EC 2.7.1.69
   Phosphoenolpyruvate [cytosol] + Trehalose [extracellular space] => Pyruvate [cytosol] + Alpha,alpha'-Trehalose 6-phosphate [cytosol]

59. Thiosulfate transport via ABC system (TSULabc), EC 3.6.3.25
   ATP [cytosol] + H2O [cytosol] + Thiosulfate [extracellular space] => ADP [cytosol] + H+ [cytosol] + Phosphate [cytosol] + Thiosulfate [cytosol]
   Genes: WP_048497431.1

60. Tetradecanoate transport via proton symport (TTDCAt2)
   H+ [extracellular space] + Tetradecanoate (n-C14:0) [extracellular space] => H+ [cytosol] + Tetradecanoate (n-C14:0) [cytosol]
   Genes: WP_082146590.1

61. Tetradecanoate transport via proton symport (TTDCAt2pp)
   H+ [periplasm] + Tetradecanoate (n-C14:0) [periplasm] => H+ [cytosol] + Tetradecanoate (n-C14:0) [cytosol]
   Genes: WP_082146377.1 or WP_082146467.1

62. L-valine transport via ABC system (VALabc)
   ATP [cytosol] + H2O [cytosol] + L-Valine [extracellular space] => ADP [cytosol] + H+ [cytosol] + Phosphate [cytosol] + L-Valine [cytosol]
   Genes: WP_048495682.1 and WP_048497469.1 and WP_048497485.1 and WP_053077983.1 and WP_082146453.1

63. L valine reversible transport via proton symport (VALt2r)
   H+ [extracellular space] + L-Valine [extracellular space] <=> H+ [cytosol] + L-Valine [cytosol]
   Genes: WP_048494512.1 and WP_048496924.1

64. D-xylose transport via ABC system (XYLabc)
   ATP [cytosol] + H2O [cytosol] + D-Xylose [extracellular space] => ADP [cytosol] + H+ [cytosol] + Phosphate [cytosol] + D-Xylose [cytosol]
   Genes: WP_048494964.1 and WP_048496594.1 and WP_048496595.1

65. Zinc transport out via antiport (ZN2t4)
   Zinc [cytosol] + H+ [extracellular space] + Potassium [extracellular space] => H+ [cytosol] + Potassium [cytosol] + Zinc [extracellular space]
   Genes: WP_048496225.1

66. Nitrite transport in via proton symport, reversible (NO2t2r)
   H+ [extracellular space] + Nitrite [extracellular space] <=> H+ [cytosol] + Nitrite [cytosol]
   Genes: WP_048497092.1

67. Nitrate transport in via nitrite antiport (NO3t7)
   Nitrite [cytosol] + Nitrate [extracellular space] => Nitrate [cytosol] + Nitrite [extracellular space]
   Genes: WP_048497092.1